MapMan bin: Solute transport > carrier-mediated transport > APC superfamily > potassium cation transporter (HAK/KUP/KT)
Species: Panicum hallii
Database: MapMan bin assignment (PLAZA 5.0)
Identifier: 24.2.3.11
Parent bin: Solute transport > carrier-mediated transport > APC superfamily

Genes assigned to this bin (27):
Pahal.9G178900, Pahal.6G067200, Pahal.4G049600, Pahal.9G178800, Pahal.9G179100, Pahal.5G027500, Pahal.7G133300, Pahal.5G340700, Pahal.7G133200, Pahal.9G474600, Pahal.4G164300, Pahal.7G290000, Pahal.1G392900, Pahal.1G248300, Pahal.6G260900, Pahal.7G133000, Pahal.9G179200, Pahal.7G287200, Pahal.2G124400, Pahal.5G031200, Pahal.2G284700, Pahal.2G484700, Pahal.4G077400, Pahal.2G384800, Pahal.2G250200,
Pahal.2G488400, Pahal.2G001800
